sulfoquinovosyl diacylglycerol biosynthesis

Organism: Theobroma cacao
Source: CocoaCyc enzyme list, placed on PMN pathways by enzyme name (computationally predicted pathway/genome database)

Steps:
1. UDP-α-D-glucose + sulfite + H+ => UDP-α-D-sulfoquinovopyranose + H2O (EC 3.13.1.1; RXN-1223)
   enzyme: UDP-sulfoquinovose synthase, encoded by Thecc.09G055000
2. UDP-α-D-sulfoquinovopyranose + a 1,2-diacyl-sn-glycerol => a 1,2-diacyl-3-(6-sulfo-α-D-quinovosyl)-sn-glycerol + UDP + H+ (EC 2.4.1; RXN-1224)
   enzyme: sulfoquinovosyldiacylglycerol synthase, encoded by Thecc.06G083900, Thecc.05G020500

Genes (3): Thecc.09G055000, Thecc.06G083900, Thecc.05G020500

Identifier: PWYQT-4427
Synonyms: SQDG biosynthesis
Pathway class: Fatty Acid and Lipid Biosynthesis
Evidence in the reference record: computational

Summary (from the reference record of this pathway):
Photosynthetic membranes, such as plant chloroplast membranes, need a certain amount of anionic lipids for their proper function. These anionic lipids can be either provided as phospholipids (i.e. phosphatidylglycerol) or sulfolipids (i.e. sulfoquinovosyldiacylglycerol or SQDG). SQDG is also classified as a glycolipid. However the characteristic structure of SQDG is the unique head group constituent sulfoquinovose, which is a derivative of glucose where 6-hydroxy is replaced by sulfonate. The synthesis of SQDG is not crucial under normal growth condition. It only becomes important when phosphate is limited[PMID 9465123]. Under such conditions, the increase of SQDG levels compensates the decrease of phospholipids and ensures a constant proportion of anionic lipids in chloroplast membranes [PMID 14675442].
